Glycogen biosynthesis in Aureibaculum algae

Class: Glycan biosynthesis. Proteins placed by automatic annotation (unreviewed entries).

Member: starch synthase (EC 2.4.1.21). Genes: glgA (FF125_20885, A0A5B7U184)
  [(1->4)-alpha-D-glucosyl](n) + ADP-alpha-D-glucose = [(1->4)-alpha-D-glucosyl](n+1) + ADP + H(+) [RHEA:18189]
Other members. Genes: glgB (FF125_20875, A0A5B7TVC2)
